Organism: Salvia miltiorrhiza Bunge
Source: RedsageCyc enzyme list, placed on PMN pathways by enzyme name (computationally predicted pathway/genome database)

Steps:
1. 2 superoxide + 2 H+ => hydrogen peroxide + dioxygen (EC 1.15.1.1; location: periplasm (sensu Gram-negative Bacteria), cytosol)
   enzyme: superoxide dismutase, encoded by SMIL_00027393, SMIL_00025343, SMIL_00015739, SMIL_00027028, SMIL_00004030, SMIL_00006812, SMIL_00004513
2. 2 hydrogen peroxide => 2 H2O + dioxygen (EC 1.11.1.6, 1.11.1.21; location: periplasm (sensu Gram-negative Bacteria), cytosol)
   enzyme: catalase, encoded by SMIL_00016105, SMIL_00005724
3. hydrogen peroxide + Fe2+ => hydroxyl radical + OH- + Fe3+ (spontaneous)
   follows step 1
4. 2 glutathione + hydrogen peroxide => glutathione disulfide + 2 H2O (EC 1.11.1.9)
   enzyme: glutathione peroxidase, encoded by SMIL_00020517, SMIL_00019255, SMIL_00014312, SMIL_00028902, SMIL_00026520, SMIL_00012513, SMIL_00007589, SMIL_00004372, SMIL_00023848
   follows step 1

Genes (18): SMIL_00027393, SMIL_00025343, SMIL_00015739, SMIL_00027028, SMIL_00004030, SMIL_00006812, SMIL_00004513, SMIL_00016105, SMIL_00005724, SMIL_00020517, SMIL_00019255, SMIL_00014312, SMIL_00028902, SMIL_00026520, SMIL_00012513, SMIL_00007589, SMIL_00004372, SMIL_00023848

The pathway described above is: reactive oxygen species degradation

Identifier: DETOX1-PWY-1
Synonyms: removal of superoxide radicals
Pathway class: Reactive Oxygen Species Degradation
Sub-pathways: superoxide radicals degradation
Evidence in the reference record: computational
